One subsystem of KBase model GCF_001189535.1, a genome-scale metabolic model of Arsenicicoccus sp. oral taxon 190: 16 reactions and 18 genes.
The model file names no subsystems; reactions are grouped by the subsystem or pathway that their identifiers have in BiGG, VMH, KEGG or MetaCyc, so a group may be only a fragment of its pathway.

reaction | equation | compartment | EC | gene rule | PMID
5-Amino-2-oxopentanoate:2-oxoglutarate aminotransferase | 2-Oxoglutarate + L-histidinol-phosphate <-> L-Glutamate + imidazole acetol-phosphate | cytosol | 2.6.1.9 | ADJ73_RS03275 and ADJ73_RS10765 | -
N-Formyl-L-glutamate amidohydrolase | H2O + N-Formyl-L-glutamate <-> L-Glutamate + Formate | cytosol | 3.5.1.68 | ADJ73_RS06845 | -
1-(5-phospho-D-ribosyl)-ATP:diphosphate phospho-alpha-D-ribosyl-transferase | ATP + PRPP -> PPi + H+ + Phosphoribosyl-ATP | cytosol | 2.4.2.17 | ADJ73_RS11270 | -
Phosphoribosyl-ATP pyrophosphohydrolase | H2O + Phosphoribosyl-ATP -> PPi + 2 H+ + Phosphoribosyl-AMP | cytosol | 3.6.1.31 | ADJ73_RS11325 and ADJ73_RS11265 | -
1-(5-phospho-D-ribosyl)-AMP 1,6-hydrolase | H2O + Phosphoribosyl-AMP <-> phosphoribosylformiminoaicar-phosphate | cytosol | 3.5.4.19 | ADJ73_RS11325 and ADJ73_RS11265 | -
N-(5'-Phospho-D-ribosylformimino)-5-amino-1- (5''-phospho-D-ribosyl)-4-imidazolecarboxamide ketol-isomerase | H+ + phosphoribosylformiminoaicar-phosphate <-> phosphoribulosylformimino-AICAR-phosphate | cytosol | 5.3.1.16 | ADJ73_RS10790 | -
Imidazole-glycerol-3-phosphate synthase | L-Glutamine + phosphoribulosylformimino-AICAR-phosphate -> L-Glutamate + 2 H+ + D-erythro-imidazol-glycerol-phosphate + AICAR | cytosol | 2.4.2.-, 4.1.3.-, 4.3.2.10 | ADJ73_RS11310 and ADJ73_RS10780 | -
D-erythro-1-(Imidazol-4-yl)glycerol 3-phosphate hydro-lyase | D-erythro-imidazol-glycerol-phosphate -> H2O + imidazole acetol-phosphate | cytosol | 4.2.1.19 | ADJ73_RS10770 | -
L-Histidinol-phosphate phosphohydrolase | H2O + L-histidinol-phosphate -> Phosphate + L-Histidinol | cytosol | 3.1.3.15 | ADJ73_RS08885 | -
L-Histidinol:NAD+ oxidoreductase | NAD + L-Histidinol <-> NADH + H+ + L-Histidinal | cytosol | 1.1.1.23 | ADJ73_RS10760 | -
L-Histidinal:NAD+ oxidoreductase | H2O + NAD + L-Histidinal -> NADH + 2 H+ + L-Histidine | cytosol | 1.1.1.23 | ADJ73_RS10760 | -
L-histidine ammonia-lyase (urocanate-forming) | L-Histidine -> NH3 + Urocanate | cytosol | 4.3.1.3 | ADJ73_RS06765 | -
4,5-Dihydro-4-oxo-5-imidazolepropanoate hydro-lyase | H+ + 4-Imidazolone-5-propanoate <-> H2O + Urocanate | cytosol | 4.2.1.49 | ADJ73_RS06785 | -
4-imidazolone-5-propanoate amidohydrolase | H2O + H+ + 4-Imidazolone-5-propanoate -> N-Formimino-L-glutamate | cytosol | 3.5.2.7 | ADJ73_RS06855 | -
N-Formimino-L-glutamate iminohydrolase | H2O + N-Formimino-L-glutamate <-> NH3 + N-Formyl-L-glutamate | cytosol | 3.5.3.13 | ADJ73_RS06850 | -
Imidazole acetaldehyde:NAD+ oxidoreductase | H2O + NAD + Imidazole acetaldehyde -> NADH + 2 H+ + 4-Imidazoleacetate | cytosol | 1.2.1.3 | ADJ73_RS09355 and ADJ73_RS00205 | -

Subsystem: Histidine metabolism